Terpenoid backbone biosynthesis - Gibbsiella quercinecans
KEGG pathway gqu00900
Organism: Gibbsiella quercinecans (Prokaryotes > Bacteria > Enterobacteria > Gibbsiella)
Derived from the reference map by orthology, which does not show that the pathway is active here.
Class: Metabolism > Metabolism of terpenoids and polyketides

Terpenoids, also known as isoprenoids, are a large class of natural products consisting of isoprene (C5) units. There are two biosynthetic pathways, the mevalonate pathway and the non-mevalonate pathway or the MEP/DOXP pathway, for the terpenoid building blocks: isopentenyl diphosphate (IPP) and dimethylallyl diphosphate (DMAPP). The action of prenyltransferases then generates higher-order building blocks: geranyl diphosphate (GPP), farsenyl diphosphate (FPP), and geranylgeranyl diphosphate (GGPP), which are the precursors of monoterpenoids (C10), sesquiterpenoids (C15), and diterpenoids (C20), respectively. Condensation of these building blocks gives rise to the precursors of sterols (C30) and carotenoids (C40). The MEP/DOXP pathway is absent in higher animals and fungi, but in green plants the MEP/DOXP and mevalonate pathways co-exist in separate cellular compartments. The MEP/DOXP pathway, operating in the plastids, is responsible for the formation of essential oil monoterpenes and linalyl acetate, some sesquiterpenes, diterpenes, and carotenoids and phytol. The mevalonate pathway, operating in the cytosol, gives rise to triterpenes, sterols, and most sesquiterpenes.

## C5 isoprenoid biosynthesis, non-mevalonate pathway (module M00096, complete in this genome)
1. D-Glyceraldehyde 3-phosphate + Pyruvate <=> 1-Deoxy-D-xylulose 5-phosphate. Pyruvate + D-Glyceraldehyde 3-phosphate <=> 1-Deoxy-D-xylulose 5-phosphate + CO2 (R05636, EC 2.2.1.7). Catalysed by 1-deoxy-D-xylulose-5-phosphate synthase: AWC35_06475.
2. 1-Deoxy-D-xylulose 5-phosphate => 2-C-Methyl-D-erythritol 4-phosphate. 2-C-Methyl-D-erythritol 4-phosphate + NADP+ <=> 1-Deoxy-D-xylulose 5-phosphate + NADPH + H+ (R05688, EC 1.1.1.267). Catalysed by 1-deoxy-D-xylulose-5-phosphate reductoisomerase: AWC35_16810.
3. 2-C-Methyl-D-erythritol 4-phosphate => 4-(Cytidine 5'-diphospho)-2-C-methyl-D-erythritol. 2-C-Methyl-D-erythritol 4-phosphate + CTP <=> 4-(Cytidine 5'-diphospho)-2-C-methyl-D-erythritol + Diphosphate (R05633, EC 2.7.7.60). Catalysed by 2-C-methyl-D-erythritol 4-phosphate cytidylyltransferase: AWC35_08275.
4. 4-(Cytidine 5'-diphospho)-2-C-methyl-D-erythritol => 2-Phospho-4-(cytidine 5'-diphospho)-2-C-methyl-D-erythritol. 4-(Cytidine 5'-diphospho)-2-C-methyl-D-erythritol + ATP <=> 2-Phospho-4-(cytidine 5'-diphospho)-2-C-methyl-D-erythritol + ADP (R05634, EC 2.7.1.148). Catalysed by 4-diphosphocytidyl-2-C-methyl-D-erythritol kinase: AWC35_00670.
5. 2-Phospho-4-(cytidine 5'-diphospho)-2-C-methyl-D-erythritol => 2-C-Methyl-D-erythritol 2,4-cyclodiphosphate. 2-Phospho-4-(cytidine 5'-diphospho)-2-C-methyl-D-erythritol <=> 2-C-Methyl-D-erythritol 2,4-cyclodiphosphate + CMP (R05637, EC 4.6.1.12). Catalysed by 2-C-methyl-D-erythritol 2,4-cyclodiphosphate synthase: ispF (AWC35_08270).
6. 2-C-Methyl-D-erythritol 2,4-cyclodiphosphate => 1-Hydroxy-2-methyl-2-butenyl 4-diphosphate. 2-C-Methyl-D-erythritol 2,4-cyclodiphosphate + 2 Reduced ferredoxin <=> 1-Hydroxy-2-methyl-2-butenyl 4-diphosphate + H2O + 2 Oxidized ferredoxin (R08689, EC 1.17.7.1). Catalysed by (E)-4-hydroxy-3-methylbut-2-enyl-diphosphate synthase: AWC35_17690. Alternatively: 1-Hydroxy-2-methyl-2-butenyl 4-diphosphate + H2O + Oxidized flavodoxin <=> 2-C-Methyl-D-erythritol 2,4-cyclodiphosphate + Reduced flavodoxin (R10859, EC 1.17.7.3). Catalysed by (E)-4-hydroxy-3-methylbut-2-enyl-diphosphate synthase: AWC35_17690.
7. 1-Hydroxy-2-methyl-2-butenyl 4-diphosphate => Isopentenyl diphosphate. 1-Hydroxy-2-methyl-2-butenyl 4-diphosphate + 2 Reduced ferredoxin + 2 H+ <=> Isopentenyl diphosphate + 2 Oxidized ferredoxin + H2O (R05884, EC 1.17.7.4). Catalysed by 4-hydroxy-3-methylbut-2-en-1-yl diphosphate reductase: ispH (AWC35_08760).
8. Isopentenyl diphosphate <=> Dimethylallyl diphosphate (R01123, EC 5.3.3.2). Catalysed by isopentenyl-diphosphate Delta-isomerase: AWC35_23500.

## C10-C20 isoprenoid biosynthesis, bacteria (module M00364, complete in this genome)
1. Dimethylallyl diphosphate + Isopentenyl diphosphate => Geranyl diphosphate. Dimethylallyl diphosphate + Isopentenyl diphosphate <=> Diphosphate + Geranyl diphosphate (R01658, EC 2.5.1.1). Catalysed by farnesyl diphosphate synthase: AWC35_06470.
2. Geranyl diphosphate + Isopentenyl diphosphate => trans,trans-Farnesyl diphosphate. Geranyl diphosphate + Isopentenyl diphosphate <=> Diphosphate + trans,trans-Farnesyl diphosphate (R02003, EC 2.5.1.10). Catalysed by farnesyl diphosphate synthase: AWC35_06470.
3. trans,trans-Farnesyl diphosphate + Isopentenyl diphosphate => Geranylgeranyl diphosphate. Reaction R02061. No gene is listed for this step.

## Further reactions
- Acetyl-CoA <=> Acetoacetyl-CoA. 2 Acetyl-CoA <=> CoA + Acetoacetyl-CoA (R00238, EC 2.3.1.9). Catalysed by acetyl-CoA C-acetyltransferase: AWC35_09670, AWC35_17985.
- trans-Anhydromevalonate 5-phosphate => Isopentenyl phosphate. trans-Anhydromevalonate 5-phosphate <=> Isopentenyl phosphate + CO2 (R12895, EC 4.1.1.126). Catalysed by flavin prenyltransferase: AWC35_03400, AWC35_19615.
- 1-Hydroxy-2-methyl-2-butenyl 4-diphosphate => Dimethylallyl diphosphate. Dimethylallyl diphosphate + 2 Oxidized ferredoxin + H2O <=> 1-Hydroxy-2-methyl-2-butenyl 4-diphosphate + 2 Reduced ferredoxin + 2 H+ (R08210, EC 1.17.7.4). Catalysed by 4-hydroxy-3-methylbut-2-en-1-yl diphosphate reductase: ispH.
- trans,trans-Farnesyl diphosphate => di-trans,poly-cis-Undecaprenyl diphosphate. trans,trans-Farnesyl diphosphate + 8 Isopentenyl diphosphate <=> di-trans,poly-cis-Undecaprenyl diphosphate + 8 Diphosphate (R06447, EC 2.5.1.31). Catalysed by undecaprenyl diphosphate synthase: AWC35_16815.
- trans,trans-Farnesyl diphosphate => all-trans-Octaprenyl diphosphate. trans,trans-Farnesyl diphosphate + 5 Isopentenyl diphosphate <=> all-trans-Octaprenyl diphosphate + 5 Diphosphate (R09248, EC 2.5.1.90). Catalysed by octaprenyl-diphosphate synthase: AWC35_09255.

## Modules complete in this genome
- C10-C20 isoprenoid biosynthesis, bacteria (M00364)
- C5 isoprenoid biosynthesis, non-mevalonate pathway (M00096)
